# Amino acid metabolism > degradation > branched-chain amino acid > leucine > methylcrotonoyl-CoA carboxylase heterodimer > subunit beta

Organism: Zoysia japonica ssp. nagirizaki
Source: MapMan bin assignment (PLAZA 5.0)

Genes assigned to this bin (1):
- Zjn_sc00091.1.g00940.1.am.mkhc

Identifier: 4.2.7.5.1.2
Parent bin: Amino acid metabolism > degradation > branched-chain amino acid > leucine > methylcrotonoyl-CoA carboxylase heterodimer
